Organism: Hyalangium minutum. Proteins placed by automatic annotation (unreviewed entries).

Member: anhydro-N-acetylmuramic acid kinase (EC 2.7.1.170). Genes: anmK (DB31_1720, A0A085WAI9)
  1,6-anhydro-N-acetyl-beta-muramate + ATP + H2O = N-acetyl-D-muramate 6-phosphate + ADP + H(+) [RHEA:24952]
Member: N-acetylmuramic acid 6-phosphate etherase (EC 4.2.1.126). Genes: murQ (DB31_1722, A0A085WAJ1)
  N-acetyl-D-muramate 6-phosphate + H2O = N-acetyl-D-glucosamine 6-phosphate + (R)-lactate [RHEA:26410]

Pathway: peptidoglycan recycling (cell wall biogenesis) in Hyalangium minutum.
